Citrate cycle (TCA cycle) - Sinorhizobium meliloti GR4
KEGG pathway smeg00020
Organism: Sinorhizobium meliloti GR4 (Prokaryotes > Bacteria > Alphaproteobacteria > Sinorhizobium)
Derived from the reference map by orthology, which does not show that the pathway is active here.
Class: Metabolism > Carbohydrate metabolism

The citrate cycle (TCA cycle, Krebs cycle) is an important aerobic pathway for the final steps of the oxidation of carbohydrates and fatty acids. The cycle starts with acetyl-CoA, the activated form of acetate, derived from glycolysis and pyruvate oxidation for carbohydrates and from beta oxidation of fatty acids. The two-carbon acetyl group in acetyl-CoA is transferred to the four-carbon compound of oxaloacetate to form the six-carbon compound of citrate. In a series of reactions two carbons in citrate are oxidized to CO2 and the reaction pathway supplies NADH for use in the oxidative phosphorylation and other metabolic processes. The pathway also supplies important precursor metabolites including 2-oxoglutarate. At the end of the cycle the remaining four-carbon part is transformed back to oxaloacetate. According to the genome sequence data, many organisms seem to lack genes for the full cycle, but contain genes for specific segments.

[Citrate cycle (TCA cycle, Krebs cycle) (module M00009, complete in this genome)]
Step 1: Acetyl-CoA + Oxaloacetate <=> Citrate. Citrate + CoA <=> Acetyl-CoA + H2O + Oxaloacetate (R00351, EC 2.3.3.1). Catalysed by citrate synthase: C770_GR4Chr1527.
Step 2: Citrate <=> Isocitrate. Citrate <=> cis-Aconitate + H2O (R01325, EC 4.2.1.3). Catalysed by aconitate hydratase A / 2-methylisocitrate dehydratase: C770_GR4Chr3322, C770_GR4pC0287. Then: Isocitrate <=> cis-Aconitate + H2O (R01900, EC 4.2.1.3). Catalysed by aconitate hydratase A / 2-methylisocitrate dehydratase: C770_GR4Chr3322, C770_GR4pC0287. Alternatively: Citrate <=> Isocitrate (R01324, EC 4.2.1.3). Catalysed by aconitate hydratase A / 2-methylisocitrate dehydratase: C770_GR4Chr3322, C770_GR4pC0287.
Step 3: Isocitrate => 2-Oxoglutarate. Isocitrate + NADP+ <=> Oxalosuccinate + NADPH + H+ (R01899, EC 1.1.1.42). Catalysed by isocitrate dehydrogenase: C770_GR4Chr1843. Then: Oxalosuccinate <=> 2-Oxoglutarate + CO2 (R00268, EC 1.1.1.42). Catalysed by isocitrate dehydrogenase: C770_GR4Chr1843. Alternatively: Isocitrate + NADP+ <=> 2-Oxoglutarate + CO2 + NADPH + H+ (R00267, EC 1.1.1.42). Catalysed by isocitrate dehydrogenase: C770_GR4Chr1843.
Step 4: 2-Oxoglutarate + Enzyme N6-(lipoyl)lysine => [Dihydrolipoyllysine-residue succinyltransferase] S-succinyldihydrolipoyllysine. 2-Oxoglutarate + Thiamin diphosphate <=> 3-Carboxy-1-hydroxypropyl-ThPP + CO2 (R00621, EC 1.2.4.2). Catalysed by 2-oxoglutarate dehydrogenase E1 component: C770_GR4Chr3190. Then: 3-Carboxy-1-hydroxypropyl-ThPP + Enzyme N6-(lipoyl)lysine <=> [Dihydrolipoyllysine-residue succinyltransferase] S-succinyldihydrolipoyllysine + Thiamin diphosphate (R03316, EC 1.2.4.2). Catalysed by 2-oxoglutarate dehydrogenase E1 component: C770_GR4Chr3190. Alternatively: 2-Oxoglutarate + Enzyme N6-(lipoyl)lysine <=> [Dihydrolipoyllysine-residue succinyltransferase] S-succinyldihydrolipoyllysine + CO2 (R01700, EC 1.2.4.2). Catalysed by 2-oxoglutarate dehydrogenase E1 component: C770_GR4Chr3190.
Step 5: [Dihydrolipoyllysine-residue succinyltransferase] S-succinyldihydrolipoyllysine <=> Succinyl-CoA + Enzyme N6-(dihydrolipoyl)lysine. Succinyl-CoA + Enzyme N6-(dihydrolipoyl)lysine <=> CoA + [Dihydrolipoyllysine-residue succinyltransferase] S-succinyldihydrolipoyllysine (R02570, EC 2.3.1.61). Catalysed by 2-oxoglutarate dehydrogenase E2 component (dihydrolipoamide succinyltransferase): C770_GR4Chr3189, C770_GR4pD0029.
Step 6: Enzyme N6-(dihydrolipoyl)lysine <=> Enzyme N6-(lipoyl)lysine. Enzyme N6-(dihydrolipoyl)lysine + NAD+ <=> Enzyme N6-(lipoyl)lysine + NADH + H+ (R07618, EC 1.8.1.4). Catalysed by dihydrolipoyl dehydrogenase: C770_GR4Chr1470, C770_GR4Chr3065, C770_GR4Chr3185.
Step 7: Succinyl-CoA <=> Succinate. ATP + Succinate + CoA <=> ADP + Orthophosphate + Succinyl-CoA (R00405, EC 6.2.1.5). Catalysed by succinyl-CoA synthetase alpha subunit: C770_GR4Chr3191; succinyl-CoA synthetase beta subunit: C770_GR4Chr3192.
Step 8: Succinate <=> Fumarate. Quinone + Succinate <=> Hydroquinone + Fumarate (R02164, EC 1.3.5.1). Catalysed by succinate dehydrogenase flavoprotein subunit: C770_GR4Chr3207; succinate dehydrogenase iron-sulfur subunit: C770_GR4Chr3206; succinate dehydrogenase cytochrome b subunit: C770_GR4Chr3209; succinate dehydrogenase membrane anchor subunit: C770_GR4Chr3208.
Step 9: Fumarate <=> (S)-Malate. (S)-Malate <=> Fumarate + H2O (R01082, EC 4.2.1.2). Catalysed by fumarate hydratase, class II: C770_GR4Chr1914.
Step 10: (S)-Malate <=> Oxaloacetate. (S)-Malate + NAD+ <=> Oxaloacetate + NADH + H+ (R00342, EC 1.1.1.37). Catalysed by malate dehydrogenase: C770_GR4Chr3193.

[Pyruvate oxidation, pyruvate => acetyl-CoA (module M00307, complete in this genome)]
Step 1: Pyruvate + Thiamin diphosphate => 2-(alpha-Hydroxyethyl)thiamine diphosphate. Pyruvate + Thiamin diphosphate <=> 2-(alpha-Hydroxyethyl)thiamine diphosphate + CO2 (R00014, EC 1.2.4.1). Catalysed by pyruvate dehydrogenase E1 component subunit alpha: C770_GR4Chr1465; pyruvate dehydrogenase E1 component subunit beta: C770_GR4Chr1466.
Step 2: 2-(alpha-Hydroxyethyl)thiamine diphosphate + Enzyme N6-(lipoyl)lysine <=> [Dihydrolipoyllysine-residue acetyltransferase] S-acetyldihydrolipoyllysine + Thiamin diphosphate (R03270, EC 1.2.4.1). Catalysed by pyruvate dehydrogenase E1 component subunit alpha: C770_GR4Chr1465; pyruvate dehydrogenase E1 component subunit beta: C770_GR4Chr1466.
Step 3: [Dihydrolipoyllysine-residue acetyltransferase] S-acetyldihydrolipoyllysine <=> Acetyl-CoA + Enzyme N6-(dihydrolipoyl)lysine. Acetyl-CoA + Enzyme N6-(dihydrolipoyl)lysine <=> CoA + [Dihydrolipoyllysine-residue acetyltransferase] S-acetyldihydrolipoyllysine (R02569, EC 2.3.1.12). Catalysed by pyruvate dehydrogenase E2 component (dihydrolipoyllysine-residue acetyltransferase): C770_GR4Chr1467.
  Alternative to steps 1-3: Pyruvate => Acetyl-CoA. Pyruvate + CoA + NAD+ <=> Acetyl-CoA + CO2 + NADH + H+ (R00209, EC 1.2.1.104). Catalysed by pyruvate dehydrogenase E1 component subunit alpha: C770_GR4Chr1465; pyruvate dehydrogenase E1 component subunit beta: C770_GR4Chr1466; dihydrolipoyl dehydrogenase: C770_GR4Chr1470, C770_GR4Chr3065, C770_GR4Chr3185; pyruvate dehydrogenase E2 component (dihydrolipoyllysine-residue acetyltransferase): C770_GR4Chr1467.
Step 4: Enzyme N6-(dihydrolipoyl)lysine <=> Enzyme N6-(lipoyl)lysine. Reaction R07618 (C770_GR4Chr1470, C770_GR4Chr3065, C770_GR4Chr3185), as in step 6 of module M00009.

[Further reactions]
  Oxaloacetate => Phosphoenolpyruvate. ATP + Oxaloacetate <=> ADP + Phosphoenolpyruvate + CO2 (R00341, EC 4.1.1.49). Catalysed by phosphoenolpyruvate carboxykinase (ATP): C770_GR4Chr0045.
  Pyruvate => Oxaloacetate. ATP + Pyruvate + HCO3- <=> ADP + Orthophosphate + Oxaloacetate (R00344, EC 6.4.1.1). Catalysed by pyruvate carboxylase: C770_GR4Chr3371.

[Compounds on the reference map, across all species]
Pyruvate; Acetyl-CoA; 2-Oxoglutarate; Oxaloacetate; Succinate; Thiamin diphosphate; Phosphoenolpyruvate; Succinyl-CoA; Fumarate; (S)-Malate; Citrate; Isocitrate; cis-Aconitate; 2-(alpha-Hydroxyethyl)thiamine diphosphate; Oxalosuccinate; 3-Carboxy-1-hydroxypropyl-ThPP; Enzyme N6-(lipoyl)lysine; Enzyme N6-(dihydrolipoyl)lysine; [Dihydrolipoyllysine-residue succinyltransferase] S-succinyldihydrolipoyllysine; [Dihydrolipoyllysine-residue acetyltransferase] S-acetyldihydrolipoyllysine

[Modules complete in this genome]
  Citrate cycle, first carbon oxidation, oxaloacetate => 2-oxoglutarate (M00010)
  Citrate cycle, second carbon oxidation, 2-oxoglutarate => oxaloacetate (M00011)
  Gluconeogenesis, oxaloacetate => fructose-6P (M00003)
  Citrate cycle (TCA cycle, Krebs cycle) (M00009)
  Pyruvate oxidation, pyruvate => acetyl-CoA (M00307)

[Related pathways]
  Glycolysis / Gluconeogenesis; Ascorbate and aldarate metabolism; Fatty acid biosynthesis; Fatty acid degradation; Oxidative phosphorylation; Arginine biosynthesis; Alanine, aspartate and glutamate metabolism; Valine, leucine and isoleucine degradation; Tyrosine metabolism; D-Amino acid metabolism; Glyoxylate and dicarboxylate metabolism
